Translation factors in Desulfosporosinus orientis DSM 765

Genome GCF_000235605.1 (Clostridia); 12 of 21 orthologous groups present.

- TufA, Translation elongation factor EF-Tu, a GTPase (COG0050): DESOR_RS01200 (WP_014182790.1, 400 aa)
- Pth, Peptidyl-tRNA hydrolase (COG0193; EC 3.1.1.29): DESOR_RS00290 (WP_014182648.1, 185 aa)
  an N-acyl-L-alpha-aminoacyl-tRNA + H2O = an N-acyl-L-amino acid + a tRNA + H(+)
- PrfA, Protein chain release factor RF1 (COG0216): DESOR_RS26660 (WP_014187714.1, 356 aa)
- Efp, Translation elongation factor P (EF-P)/translation initiation factor 5A (eIF-5A) (COG0231): DESOR_RS04985 (WP_014183516.1, 185 aa)
- Tsf, Translation elongation factor EF-Ts (COG0264): DESOR_RS22300 (WP_014186858.1, 217 aa)
- InfC, Translation initiation factor IF-3 (COG0290): DESOR_RS00700 (WP_148265211.1, 171 aa)
- InfA, Translation initiation factor IF-1 (COG0361): DESOR_RS01325 (WP_007778476.1, 72 aa)
- FusA, Translation elongation factor EF-G, a GTPase (COG0480): DESOR_RS01195 (WP_014182789.1, 692 aa), DESOR_RS16085 (WP_014185637.1, 673 aa), DESOR_RS17930 (WP_014185997.1, 882 aa)
- InfB, Translation initiation factor IF-2, a GTPase (COG0532): DESOR_RS22185 (WP_014186835.1, 966 aa)
- PrfB, Protein chain release factor PrfB (COG1186): DESOR_RS26440 (WP_014187669.1, 367 aa)
- SelB, Selenocysteine-specific translation elongation factor SelB (COG3276): DESOR_RS10370 (WP_042331058.1, 622 aa), DESOR_RS27070 (WP_014187789.1, 633 aa)
- PrfC, Peptide chain release factor RF-3 (COG4108): DESOR_RS07410 (WP_014183993.1, 530 aa)
Not found in this genome: SUI1 (COG0023), SUI2 (COG1093), GCD2 (COG1184), eRF1 (COG1503), GCD7 (COG1601), TIF6 (COG1976), EFB1 (COG2092), TEF1 (COG5256), GCD11 (COG5257)
